Organism: Lactuca sativa
Source: MapMan bin assignment (PLAZA 5.0)

Genes assigned to this bin (6):
Lsat_1_v5_gn_2_114681, Lsat_1_v5_gn_5_68940, Lsat_1_v5_gn_2_98501, Lsat_1_v5_gn_6_95841, Lsat_1_v5_gn_2_37261, Lsat_1_v5_gn_4_101980

MapMan bin: Protein modification > cysteine disulfide formation > endoplasmic reticulum > protein disulfide isomerase (PDI-L)
Identifier: 18.12.1.4
Parent bin: Protein modification > cysteine disulfide formation > endoplasmic reticulum
